A KEGG organism pathway
Organism: Coxiella-like endosymbiont of Amblyomma americanum (Prokaryotes > Bacteria > other Gammaproteobacteria > unclassified Coxiellaceae)
Projected from a reference pathway through KEGG orthologs, so not all of it need apply to this organism.
Only part of this genome's gene assignments is listed here.

Genes:
  B1F76_00595: ribonuclease III [K03685; EC 3.1.26.3]
  B1F76_02755: oligoribonuclease [K13288; EC 3.1.-.-]

This pathway is Ribosome biogenesis in eukaryotes - Coxiella-like endosymbiont of Amblyomma americanum.
KEGG pathway ceq03008
Class: Genetic Information Processing > Translation
